Vitamin B6 metabolism - Moraxella ovis
KEGG pathway moi00750
Organism: Moraxella ovis (Prokaryotes > Bacteria > other Gammaproteobacteria > Moraxella)
Derived from the reference map by orthology, which does not show that the pathway is active here.
Class: Metabolism > Metabolism of cofactors and vitamins

Pyridoxal phosphate biosynthesis, erythrose-4P => pyridoxal-P (module M00124, partly present)
Step 1: D-Erythrose 4-phosphate <=> 4-Phospho-D-erythronate. Reaction R01825. No gene is listed for this step.
Step 2: 4-Phospho-D-erythronate <=> 2-Oxo-3-hydroxy-4-phosphobutanoate. 4-Phospho-D-erythronate + NAD+ <=> 2-Oxo-3-hydroxy-4-phosphobutanoate + NADH + H+ (R04210, EC 1.1.1.290). Catalysed by erythronate-4-phosphate dehydrogenase: MOVS_08580.
Step 3: 2-Oxo-3-hydroxy-4-phosphobutanoate <=> O-Phospho-4-hydroxy-L-threonine. O-Phospho-4-hydroxy-L-threonine + 2-Oxoglutarate <=> 2-Oxo-3-hydroxy-4-phosphobutanoate + L-Glutamate (R05085, EC 2.6.1.52). Catalysed by phosphoserine aminotransferase: MOVS_04985.
Step 4: O-Phospho-4-hydroxy-L-threonine => 2-Amino-3-oxo-4-phosphonooxybutyrate. O-Phospho-4-hydroxy-L-threonine + NAD+ <=> 2-Amino-3-oxo-4-phosphonooxybutyrate + NADH + H+ (R05681, EC 1.1.1.262). Catalysed by 4-hydroxythreonine-4-phosphate dehydrogenase: MOVS_05665.
Step 5: 2-Amino-3-oxo-4-phosphonooxybutyrate => 3-Amino-2-oxopropyl phosphate. 2-Amino-3-oxo-4-phosphonooxybutyrate <=> 3-Amino-2-oxopropyl phosphate + CO2 (R07406, EC 1.1.1.262). Catalysed by 4-hydroxythreonine-4-phosphate dehydrogenase: MOVS_05665.
Step 6: 3-Amino-2-oxopropyl phosphate => Pyridoxine phosphate. 3-Amino-2-oxopropyl phosphate + 1-Deoxy-D-xylulose 5-phosphate <=> Pyridoxine phosphate + Orthophosphate + 2 H2O (R05838, EC 2.6.99.2). Catalysed by pyridoxine 5-phosphate synthase: MOVS_00745.
Step 7: Pyridoxine phosphate => Pyridoxal phosphate. Pyridoxine phosphate + Oxygen <=> Hydrogen peroxide + Pyridoxal phosphate (R00278, EC 1.4.3.5). Catalysed by pyridoxamine 5'-phosphate oxidase: MOVS_09985.

Further reactions
O-Phospho-4-hydroxy-L-threonine => 4-Hydroxy-L-threonine. O-Phospho-4-hydroxy-L-threonine + H2O <=> 4-Hydroxy-L-threonine + Orthophosphate (R05086, EC 4.2.3.1). Catalysed by threonine synthase: MOVS_10615.
Pyridoxine <=> Pyridoxal. Pyridoxine + Oxygen <=> Pyridoxal + Hydrogen peroxide (R01711, EC 1.4.3.5). Catalysed by pyridoxamine 5'-phosphate oxidase: MOVS_09985.
Pyridoxamine phosphate => Pyridoxal phosphate. Pyridoxamine phosphate + H2O + Oxygen <=> Pyridoxal phosphate + Ammonia + Hydrogen peroxide (R00277, EC 1.4.3.5). Catalysed by pyridoxamine 5'-phosphate oxidase: MOVS_09985.
Pyridoxamine <=> Pyridoxal. Pyridoxamine + H2O + Oxygen <=> Pyridoxal + Ammonia + Hydrogen peroxide (R01710, EC 1.4.3.5). Catalysed by pyridoxamine 5'-phosphate oxidase: MOVS_09985.
